Organism: Xenopus tropicalis

Inferred computationally, by protein orthology, from the curated human pathway; names of forms and residue numbers follow that pathway's proteins.

Steps (the source gives no order; links and order are inferred where one step's product is used by another):

Step 1: uridine + phosphate => alpha-D-ribose 1-phosphate + uracil
Equation: (d)Ura + Pi => Ura + R1P, dRibP
Takes place in: cytosol
Catalyst: UPP1 dimer, uridine phosphorylase activity (EC 2.4.2.3)
Where:
  (d)Ura = any of Ura-Rib, dU
  Ura-Rib = uridine
  dU = 2'-deoxyuridine
  Ura = uracil
  R1P, dRibP = any of R1P, dRibP
  R1P = alpha-D-ribose 1-phosphate(2-)
  dRibP = 2-deoxy-D-ribofuranose 1-phosphate(2-)
  UPP1 dimer = complex of 2 UPP1
Evidence (PubMed): 12849978, 19291308, 7488099
Follows, from another pathway: cytidine + H2O + H(+) => uridine + NH4(+)
Leads to: step 2

Step 2: reduction of uracil to form dihydrouracil
Equation: H+ + Ura + NADPH => NADP+ + Hydrouracil
Takes place in: cytosol
Catalyst: DPYD dimer, dihydropyrimidine dehydrogenase (NADP+) activity (EC 1.3.1.2)
Where:
  Hydrouracil = 5,6-dihydrouracil
  DPYD dimer = complex of 4 FAD(3-), 4 Iron Sulfur Cluster, 2 DPYD, 4 FMN
Evidence (PubMed): 8083224

Step 3: UMP + H2O => uridine + phosphate
Equation: H2O + (d)CMP, TMP, (d)UMP => (d)C, T, (d)U + Pi
Takes place in: cytosol
Catalyst: NT5C1A tetramer, 5'-nucleotidase activity (EC 3.1.3.5)
Activators (+): ADP
Where:
  (d)CMP, TMP, (d)UMP = any of CMP, dCMP, TMP, UMP, dUMP
  CMP = cytidine 5'-monophosphate(2-)
  dCMP = 2'-deoxycytosine 5'-monophosphate(2-)
  TMP = dTMP(2-)
  UMP = uridine 5'-monophosphate(2-)
  (d)C, T, (d)U = any of Cyt-Rib, dC, Thy-dRib, Ura-Rib, dU
  Cyt-Rib = cytidine
  dC = 2'-deoxycytidine
  Thy-dRib = thymidine
  NT5C1A tetramer = complex of 4 NT5C1A, 4 Mg2+
Evidence (PubMed): 2344353, 11133996, 12947102, 10364222

Step 4: conversion of 3-ureidopropionate to beta-alanine
Equation: H2O + UPROP + 2 H+ => NH4+ + b-Ala + CO2
Takes place in: cytosol
Catalyst: UPB1:Zn2+, beta-ureidopropionase activity (EC 3.5.1.6)
Where:
  UPROP = N-carbamoyl-beta-alaninate
  b-Ala = beta-alanine zwitterion
  UPB1:Zn2+ = complex of UPB1, Zn2+
Evidence (PubMed): 15385443
Leads on, in another pathway, to: 2 ATP + NH4+ + HCO3- => 2 ADP + orthophosphate + carbamoyl phosphate

Step 5: conversion of 3-Ureidoiosbutyrate to 3-Aminoisobutyrate
Equation: H2O + 2 H+ + UIBA => NH4+ + CO2 + 3AIB
Takes place in: cytosol
Catalyst: UPB1:Zn2+, beta-ureidopropionase activity (EC 3.5.1.6)
Where:
  UIBA = 3-ureidoisobutyrate(1-)
  3AIB = (R)-3-aminoisobutyric acid zwitterion
Evidence (PubMed): 10989446, 15385443

Step 6: reduction of thymine to form 5,6-Dihydrothymine
Equation: Thy + H+ + NADPH => Dihydrothymine + NADP+
Takes place in: cytosol
Catalyst: DPYD dimer, dihydropyrimidine dehydrogenase (NADP+) activity (EC 1.3.1.2)
Where:
  Thy = thymine
  Dihydrothymine = 5,6-dihydrothymine
Evidence (PubMed): 8083224

Step 7: UMP + H2O => uridine + phosphate
Equation: H2O + (d)CMP, TMP, (d)UMP => (d)C, T, (d)U + Pi
Takes place in: cytosol
Catalyst: NT5C3 holoenzyme, 5'-nucleotidase activity (EC 3.1.3.5)
Where:
  NT5C3 holoenzyme = complex of nt5c3a, Mg2+
Evidence (PubMed): 9428647, 11795870, 12580951, 11369620

Step 8: UMP + H2O => uridine + phosphate
Equation: CMP, TMP, UMP + H2O => Cyt-Rib, Thy-dRib, Ura-Rib + Pi
Takes place in: extracellular region
Catalyst: NT5E:Zn2+ dimer [plasma membrane], 5'-nucleotidase activity (EC 3.1.3.5)
Where:
  CMP, TMP, UMP = any of CMP, TMP, UMP
  Cyt-Rib, Thy-dRib, Ura-Rib = any of Cyt-Rib, Thy-dRib, Ura-Rib
  NT5E:Zn2+ dimer = complex of 2 NT5E, 2 Zn2+
Evidence (PubMed): 16377327, 2129526, 2826576

Step 9: UMP + H2O => uridine + phosphate
Equation: TMP, U2MP, U3MP, UMP, dU3MP, dUMP + H2O => Pi + Thy-Rib, (d)U
Takes place in: cytosol
Catalyst: NT5C dimer, 5'-nucleotidase activity (EC 3.1.3.5)
Where:
  TMP, U2MP, U3MP, UMP, dU3MP, dUMP = any of TMP, U2MP, U3MP, UMP, dU3MP, dUMP
  U2MP = uridine 2'-phosphate(2-)
  U3MP = 3'-UMP(2-)
  dU3MP = 2'-deoxyuridine 3'-monophosphate(2-)
  Thy-Rib, (d)U = any of Thy-dRib, Ura-Rib, dU
  NT5C dimer = complex of 2 nt5m, 2 Mg2+
Evidence (PubMed): 11083867, 10681516, 2157703

Step 10: thymidine + phosphate => 2-deoxy-alpha-D-ribose 1-phosphate + thymine
Equation: Thy-Rib, dU + Pi => dRibP + Thy, Ura
Takes place in: cytosol
Catalyst: TYMP dimer, pentosyltransferase activity (EC 2.4.2)
Where:
  Thy-Rib, dU = any of Thy-dRib, dU
  Thy, Ura = any of Thy, Ura
  TYMP dimer = complex of 2 TYMP
Evidence (PubMed): 7284378, 14725767, 1590793

Step 11: UMP + H2O => uridine + phosphate
Equation: TMP, UMP, dU5MP, U2MP, U3MP + H2O => Pi + Thy-dRib, Ura-Rib, dU
Takes place in: mitochondrial matrix
Catalyst: NT5M dimer, 5'-nucleotidase activity (EC 3.1.3.5)
Where:
  TMP, UMP, dU5MP, U2MP, U3MP = any of TMP, UMP, dUMP, U2MP, U3MP
  Thy-dRib, Ura-Rib, dU = any of Thy-dRib, Ura-Rib, dU
  NT5M dimer = complex of 2 Mg2+, 2 NT5M
Evidence (PubMed): 12124385, 12352955, 10899995

Members (8): dpyd, nt5c1a, nt5c3a, nt5e, nt5m, tymp, upb1, upp1

Pathway: Pyrimidine catabolism
Reactome R-XTR-73621; GO: pyrimidine nucleoside catabolic process (GO:0046135)

Parent pathway: Nucleotide catabolism

Evidence (PubMed): 10989446, 3090932